DNA damage response > homologous recombination repair (HR) > Smc5-Smc6 complex > NSE5-NSE6 subcomplex > component NSE5
Actinidia chinensis, MapMan bin assignment (PLAZA 5.0)

Identifier: 14.3.6.3.1
Parent bin: DNA damage response > homologous recombination repair (HR) > Smc5-Smc6 complex > NSE5-NSE6 subcomplex

Genes assigned to this bin (2):
- Actinidia03696
- Actinidia20431
